Tryptophan metabolism in Bacteroides salyersiae CL02T12C01
Subsystem of AGORA2 Bacteroides salyersiae CL02T12C01, a genome-scale metabolic model of Bacteroides salyersiae CL02T12C01, version 2.01. It holds 15 reactions and 17 genes.

reaction | equation | compartment | EC | gene rule | PMID
3-Hydroxykynurenamine Decarboxy-Lyase | 3-hydroxy-L-kynurenine + H+ => 3-Hydroxykynurenamine + CO2 | cytosol | 1.1.1.59 | aspD [WP_005930382.1] | -
anthranilate synthase | chorismate + L-glutamine => anthranilate + L-glutamate + H+ + Pyruvate | cytosol | 4.1.3.27 | 997887.3.2679_2.peg or 997887.3.2680_1.peg | -
anthranilate phosphoribosyltransferase | anthranilate + 5-Phospho-alpha-D-ribose 1-diphosphate => Diphosphate + N-(5-Phospho-D-ribosyl)anthranilate | cytosol | 2.4.2.18 | 997887.3.2678_5.peg | -
phosphoribosylanthranilate isomerase | N-(5-Phospho-D-ribosyl)anthranilate <=> 1-(2-Carboxyphenylamino)-1-deoxy-D-ribulose 5-phosphate | cytosol | 5.3.1.24 | 997887.3.2676_6.peg | -
indole-3-glycerol-phosphate synthase | 1-(2-Carboxyphenylamino)-1-deoxy-D-ribulose 5-phosphate + H+ => C-(3-Indolyl)-glycerol 3-phosphate + CO2 + H2O | cytosol | 4.1.1.48 | 997887.3.2677_9.peg | -
tryptophan synthase (indoleglycerol phosphate) | C-(3-Indolyl)-glycerol 3-phosphate + L-serine => Glyceraldehyde 3-phosphate + H2O + L-tryptophan | cytosol | 4.2.1.20 | 997887.3.2675_10.peg or 997887.3.2681_11.peg | -
(1S,2R)-1-C-(indol-3-yl)glycerol 3-phosphate | C-(3-Indolyl)-glycerol 3-phosphate <=> Glyceraldehyde 3-phosphate + Indole | cytosol | 4.2.1.20 | HMPREF1071_RS12685 and HMPREF1071_RS12655 | -
Tryptophanase (L-tryptophan) | H2O + L-tryptophan <=> Indole + Ammonium + Pyruvate | cytosol | 4.1.99.1 | - | -
tryptophan synthase (indole) | Indole + L-serine => H2O + L-tryptophan | cytosol | 4.2.1.122, 4.2.1.20 | HMPREF1071_RS12655 and HMPREF1071_RS12685 | -
anthranilate synthase 2 | chorismate + Ammonium => anthranilate + H2O + H+ + Pyruvate | cytosol | 4.1.3.27 | HMPREF1071_RS12680 and HMPREF1071_RS12675 | -
5-(2-Formylethyl)-4,6-dihydroxypicolinate: NADP+ Oxidoreductase | 5-(beta-Formylethyl)-4,6-dihydroxypicolinate + H2O + NADP+ <=> 5-(beta-Carboxyethyl)-4,6-dihydroxypicolinate + 2 H+ + NADPH | cytosol | - | HMPREF1071_RS05950 or RB604_RS06215 [WP_025819137.1] | -
5-(2-Formylethyl)-4,6-dihydroxypicolinate: NAD+ Oxidoreductase | 5-(beta-Formylethyl)-4,6-dihydroxypicolinate + H2O + NAD+ <=> 5-(beta-Carboxyethyl)-4,6-dihydroxypicolinate + 2 H+ + NADH | cytosol | - | RB604_RS06215 [WP_025819137.1] or HMPREF1071_RS05950 | -
3-Hydroxyanthranilate carboxylyase | 3-hydroxyanthranilate <=> 2-Aminophenol + CO2 | cytosol | - | aspD [WP_005930382.1] | -
Catalase | 2 3-hydroxyanthranilate + 4 O2 => Cinnavalininate + 2 Hydrogen peroxide + 4 H+ + 2 superoxide | cytosol | 1.11.1.6 | RB604_RS11050 [WP_005924281.1] or HMPREF1071_RS00300 | -
Picolinic Acid Decarboxylase | cis,cis-2-amino-3-(3-oxoprop-1-enyl)but-2-enedioate + H+ => 2-aminomuconate 6-semialdehyde(1-) + CO2 | cytosol | 4.1.1.45 | pckA [WP_005928562.1] | -